MapMan bin: Vesicle trafficking > endocytic trafficking > ESCRT-mediated sorting > ESCRT-III complex > component VPS20
Species: Magnolia biondii
Database: MapMan bin assignment (PLAZA 5.0)
Identifier: 22.4.1.3.1
Parent bin: Vesicle trafficking > endocytic trafficking > ESCRT-mediated sorting > ESCRT-III complex

Genes assigned to this bin (2):
- MBI04_g38139_MAGBIO
- MBI18_g28836_MAGBIO
